Malonyl-CoA biosynthesis in Cryptococcus deneoformans JEC21

Class: Lipid metabolism. Proteins placed by automatic annotation (unreviewed entries).

Sub-pathway: malonyl-CoA from acetyl-CoA
Step 1 of 1: biotin carboxylase (EC 6.3.4.14); acetyl-CoA carboxylase (EC 6.4.1.2). Genes: CNF02180 (Q5KFC9)
  N(6)-biotinyl-L-lysyl-[protein] + hydrogencarbonate + ATP = N(6)-carboxybiotinyl-L-lysyl-[protein] + ADP + phosphate + H(+) [RHEA:13501]
  hydrogencarbonate + acetyl-CoA + ATP = malonyl-CoA + ADP + phosphate + H(+) [RHEA:11308]
